Lactose degradation in Streptococcus penaeicida

Class: Carbohydrate metabolism. Proteins placed by automatic annotation (unreviewed entries).

Sub-pathway: D-galactose 6-phosphate and beta-D-glucose from lactose 6-phosphate
Step 1 of 1: 6-phospho-beta-galactosidase (EC 3.2.1.85). Genes: AT575_01250 (A0A2N8LE48)
  a 6-phospho-beta-D-galactoside + H2O = D-galactose 6-phosphate + an alcohol [RHEA:24568]
